Organism: Amborella trichopoda
Source: MapMan bin assignment (PLAZA 5.0)

Genes assigned to this bin (1):
- ATR1093G011

MapMan bin: Cell cycle organisation > organelle division > mitochondrion and peroxisome division > DRP3-recruiting factor (FIS1)
Identifier: 13.6.2.2
Parent bin: Cell cycle organisation > organelle division > mitochondrion and peroxisome division
